Organism: Trochodendron aralioides
Source: MapMan bin assignment (PLAZA 5.0)

Genes assigned to this bin (8):
TAR381G0795, TAR622G1264, TAR383G0929, TAR376G0751, TAR266G0001, TAR381G0476, TAR362G0408, TAR625G1345

MapMan bin: Cell wall organisation > hemicellulose > xyloglucan > biosynthesis > 1,4-beta-glucan synthase (CSLC)
Identifier: 21.2.1.1.1
Parent bin: Cell wall organisation > hemicellulose > xyloglucan > biosynthesis
